Caprolactam degradation - Urbifossiella limnaea
KEGG pathway uli00930
Organism: Urbifossiella limnaea (Prokaryotes > Bacteria > Planctomycetota > Urbifossiella)
Genes are placed on KEGG's reference pathway by orthology. The organism may not use every step.
Only part of this genome's gene assignments is listed here.
Class: Metabolism > Xenobiotics biodegradation and metabolism

[Reactions]
epsilon-Caprolactone => 6-Hydroxyhexanoic acid. epsilon-Caprolactone + H2O <=> 6-Hydroxyhexanoic acid (R03751, EC 3.1.1.17). Catalysed by gluconolactonase: gnl_2 (ETAA1_11230), gnl_3 (ETAA1_12160), gnl_4 (ETAA1_12580), gnl_5 (ETAA1_12640), gnl_6 (ETAA1_54770).
5-Carboxy-2-pentenoyl-CoA => (3S)-3-Hydroxyadipyl-CoA. 5-Carboxy-2-pentenoyl-CoA + H2O <=> (3S)-3-Hydroxyadipyl-CoA (R06942, EC 4.2.1.17). Catalysed by 3-hydroxyacyl-CoA dehydrogenase / enoyl-CoA hydratase / 3-hydroxybutyryl-CoA epimerase: fadJ_1 (ETAA1_11550).
(3S)-3-Hydroxyadipyl-CoA => 3-Oxoadipyl-CoA. (3S)-3-Hydroxyadipyl-CoA + NAD+ <=> 3-Oxoadipyl-CoA + NADH + H+ (R06941, EC 1.1.1.35). Catalysed by 3-hydroxyacyl-CoA dehydrogenase / enoyl-CoA hydratase / 3-hydroxybutyryl-CoA epimerase: fadJ_1.
